A KEGG organism pathway
Organism: Nonomuraea gerenzanensis (Prokaryotes > Bacteria > Actinomycetota > Nonomuraea)
Derived from the reference map by orthology, which does not show that the pathway is active here.
Only part of this genome's gene assignments is listed here.

[Reactions]
2-Oxo-3-hydroxy-4-phosphobutanoate <=> O-Phospho-4-hydroxy-L-threonine. O-Phospho-4-hydroxy-L-threonine + 2-Oxoglutarate <=> 2-Oxo-3-hydroxy-4-phosphobutanoate + L-Glutamate (R05085, EC 2.6.1.52). Catalysed by phosphoserine aminotransferase: serC (LCN96_04285).
Pyridoxine phosphate => Pyridoxal phosphate. Pyridoxine phosphate + Oxygen <=> Hydrogen peroxide + Pyridoxal phosphate (R00278, EC 1.4.3.5). Catalysed by pyridoxamine 5'-phosphate oxidase: pdxH (LCN96_04310).
D-Ribose 5-phosphate + D-Glyceraldehyde 3-phosphate + L-Glutamine => Pyridoxal phosphate. D-Ribose 5-phosphate + D-Glyceraldehyde 3-phosphate + L-Glutamine <=> Pyridoxal phosphate + L-Glutamate + 3 H2O + Orthophosphate (R10089, EC 4.3.3.6). Catalysed by pyridoxal 5'-phosphate synthase pdxS subunit: pdxS (LCN96_36945); pyridoxal 5'-phosphate synthase pdxT subunit: pdxT (LCN96_36920).
O-Phospho-4-hydroxy-L-threonine => 4-Hydroxy-L-threonine. O-Phospho-4-hydroxy-L-threonine + H2O <=> 4-Hydroxy-L-threonine + Orthophosphate (R05086, EC 4.2.3.1). Catalysed by threonine synthase: LCN96_03155.
Pyridoxine <=> Pyridoxal. Pyridoxine + Oxygen <=> Pyridoxal + Hydrogen peroxide (R01711, EC 1.4.3.5). Catalysed by pyridoxamine 5'-phosphate oxidase: pdxH.
Pyridoxamine phosphate => Pyridoxal phosphate. Pyridoxamine phosphate + H2O + Oxygen <=> Pyridoxal phosphate + Ammonia + Hydrogen peroxide (R00277, EC 1.4.3.5). Catalysed by pyridoxamine 5'-phosphate oxidase: pdxH.
Pyridoxamine <=> Pyridoxal. Pyridoxamine + H2O + Oxygen <=> Pyridoxal + Ammonia + Hydrogen peroxide (R01710, EC 1.4.3.5). Catalysed by pyridoxamine 5'-phosphate oxidase: pdxH.

Name of this pathway: Vitamin B6 metabolism - Nonomuraea gerenzanensis
KEGG pathway ngn00750
Class: Metabolism > Metabolism of cofactors and vitamins

[Modules complete in this genome]
Pyridoxal phosphate biosynthesis, R5P + glyceraldehyde-3P + glutamine => pyridoxal-P (M00916)
